Organism: Dioscorea dumetorum
Source: MapMan bin assignment (PLAZA 5.0)

Genes assigned to this bin (2):
- DDU352G0009
- DDU047G0028

MapMan bin: Photosynthesis > photophosphorylation > photosystem II > LHC-II complex > component LHCq
Identifier: 1.1.1.1.5
Parent bin: Photosynthesis > photophosphorylation > photosystem II > LHC-II complex
